Alanine and Aspartate Metabolism in Nocardiopsis ganjiahuensis DSM 45031
Subsystem of EMBL GEMs Nocardiopsis ganjiahuensis DSM 45031, a genome-scale metabolic model of Nocardiopsis ganjiahuensis DSM 45031. It holds 5 reactions and 9 genes.
The model file names no subsystems; reactions are grouped by the subsystem or pathway that their identifiers have in BiGG, VMH, KEGG or MetaCyc, so a group may be only a fragment of its pathway.

- L-Alanine <=> D-Alanine in the cytosol. Alanine racemase (EC 5.1.1.1), encoded by WP_017585422.1.
- D-Alanine + FAD + H2O => FADH2 + Ammonium + Pyruvate in the cytosol. D-Amino acid dehydrogenase (EC 1.4.99.1), encoded by WP_017585835.1 or WP_017586455.1.
- 2-Oxoglutarate + L-Alanine <=> L-Glutamate + Pyruvate in the cytosol. L-alanine transaminase (EC 2.6.1.2), encoded by WP_017585288.1 or WP_017586642.1.
- 2-Oxoglutarate + L-Aspartate <=> L-Glutamate + Oxaloacetate in the cytosol. Aspartate transaminase (EC 2.6.1.1), encoded by WP_017585764.1 or WP_017586162.1 or WP_017586642.1 or WP_017588412.1.
- L-Aspartate + H2O + O2 => Hydrogen peroxide + Ammonium + Oxaloacetate in the cytosol. L-aspartate oxidase (EC 1.4.3.2), encoded by WP_026119459.1.

Genes: WP_017585422.1, WP_017585288.1, WP_017586642.1, WP_026119459.1, WP_017585764.1, WP_017586162.1, WP_017588412.1, WP_017585835.1, WP_017586455.1